# Quorum sensing - Lactiplantibacillus pentosus
KEGG pathway lpg02024
Organism: Lactiplantibacillus pentosus (Prokaryotes > Bacteria > Bacilli > Lactiplantibacillus)
The steps and any description are KEGG's general ones. This genome's genes are matched to them by orthology.
Class: Cellular Processes > Cellular community - prokaryotes

Quorum sensing (QS) is a regulatory system that allows bacteria to share information about cell density and adjust gene expression accordingly. All QS bacteria produce and release chemical signal molecules called autoinducers (AIs) that increase in concentration as a function of cell density. The most commonly studied AIs belong to one of the following three categories: acylated homoserine lactones, also referred to as AI-1, used by Gram-negative bacteria; peptide signals, used by Gram-positive bacteria; and AI-2, used by both Gram-negative and Gram-positive bacteria. QS can be divided into at least 4 steps: production of AIs by the bacterial cell; release of AIs, either actively or passively, into the surrounding environment; recognition of AIs by specific receptors; and leading to changes in gene regulation once they exceed a threshold concentration. The processes controlled by QS include virulence, competence, conjugation, antibiotic production, motility, sporulation, and biofilm formation.

## Interactions and regulation (reference wiring, genes placed by orthology)
* BB562_01760 [agrC] group (BB562_01760 [agrC], BB562_02520 [agrC], BB562_02625 [agrC], BB562_03030 [agrC], BB562_10760 [agrC]) activates BB562_01765 [agrA] group (BB562_01765 [agrA], BB562_02525 [agrA], BB562_03035 [agrA], BB562_04380 [agrA], BB562_05880 [agrA], BB562_10110 [agrA], BB562_10755 [agrA]) by phosphorylation.
* BB562_01765 [agrA] group induces expression of BB562_01765 [agrA] group and BB562_01760 [agrC] group.
* BB562_13170 [luxS] is linked to R-THMF (relation type not given).
* BB562_02720 [lacD] inhibits BB562_03365 [ropB].

## Genes
* BB562_13170: S-ribosylhomocysteine lyase [K07173; EC 4.4.1.21]
* BB562_09190: anthranilate synthase component I [K01657; EC 4.1.3.27]
* BB562_09185: aminodeoxychorismate/anthranilate synthase component II [K01658; EC 4.1.3.27]
* BB562_02925: branched-chain amino acid ABC transporter substrate-binding protein [K01999]
* BB562_02930: ABC transporter permease [K01997]
* BB562_02935: branched-chain amino acid ABC transporter permease [K01998]
* BB562_02940: ABC transporter ATP-binding protein [K01995]
* BB562_02945: ABC transporter ATP-binding protein [K01996]
* BB562_10235: riboflavin biosynthesis protein RibD [K11752; EC 3.5.4.26, 1.1.1.193]
* BB562_04265: hypothetical protein [K09936]
* BB562_04500: hypothetical protein [K09936]
* BB562_01760: histidine kinase [K07706; EC 2.7.13.3]
* BB562_02520: histidine kinase [K07706; EC 2.7.13.3]
* BB562_02625: histidine kinase [K07706; EC 2.7.13.3]
* BB562_03030: hypothetical protein [K07706; EC 2.7.13.3]
* BB562_10760: histidine kinase [K07706; EC 2.7.13.3]
* BB562_01765: DNA-binding response regulator [K07707]
* BB562_02525: DNA-binding response regulator [K07707]
* BB562_03035: hypothetical protein [K07707]
* BB562_04380: DNA-binding response regulator [K07707]
* BB562_05880: hypothetical protein [K07707]
* BB562_10110: hypothetical protein [K07707]
* BB562_10755: DNA-binding response regulator [K07707]
* BB562_00080: peptide ABC transporter substrate-binding protein [K15580]
* BB562_00395: peptide ABC transporter substrate-binding protein [K15580]
* BB562_00855: peptide ABC transporter substrate-binding protein [K15580]
* BB562_00860: peptide ABC transporter substrate-binding protein [K15580]
* BB562_01845: hypothetical protein [K15580]
* BB562_11150: peptide ABC transporter substrate-binding protein [K15580]
* BB562_13135: peptide ABC transporter substrate-binding protein [K15580]
* BB562_14360: peptide ABC transporter substrate-binding protein [K15580]
* BB562_14955: peptide-binding protein [K15580]
* BB562_16315: ABC transporter substrate-binding protein [K15580]
* BB562_01850: peptide ABC transporter permease [K15581]
* BB562_11145: peptide ABC transporter permease [K15581]
* BB562_14950: peptide ABC transporter permease [K15581]
* BB562_01855: peptide ABC transporter permease [K15582]
* BB562_11140: peptide ABC transporter permease [K15582]
* BB562_01860: oligopeptide transport ATP-binding protein AmiE [K15583]
* BB562_11135: peptide ABC transporter ATP-binding protein [K15583]
* BB562_14940: oligopeptide transport ATP-binding protein AmiE [K15583]
* BB562_01865: peptide ABC transporter ATP-binding protein [K10823]
* BB562_11130: peptide ABC transporter substrate-binding protein [K10823]
* BB562_14935: peptide ABC transporter ATP-binding protein [K10823]
* BB562_03365: hypothetical protein [K20375]
* BB562_02720: tagatose-bisphosphate aldolase [K01635; EC 4.1.2.40]
* BB562_09630: OxaA precursor [K03217]
* BB562_16320: hypothetical protein [K03217]
* BB562_13675: preprotein translocase subunit SecE [K03073]
* BB562_13070: preprotein translocase subunit SecG [K03075]
* BB562_12005: preprotein translocase subunit SecY [K03076]
* BB562_06070: preprotein translocase subunit YajC [K03210]
* BB562_13395: preprotein translocase subunit SecA [K03070; EC 7.4.2.8]
* BB562_09270: signal recognition particle-docking protein FtsY [K03110]
* BB562_09260: signal recognition particle protein [K03106; EC 3.6.5.4]
